[NiFe] hydrogenase maturation in Allomesorhizobium camelthorni

Class: Protein modification. Proteins placed by automatic annotation (unreviewed entries).

Member. Genes: hypF (G6N73_25825, A0A6G4WK95)
  C-terminal L-cysteinyl-[HypE protein] + carbamoyl phosphate + ATP + H2O = C-terminal S-carboxamide-L-cysteinyl-[HypE protein] + AMP + phosphate + diphosphate + H(+) [RHEA:55636]
